Organism: Musa balbisiana
Source: MbalbisianaCyc enzyme list, placed on PMN pathways by enzyme name (computationally predicted pathway/genome database)

Reaction steps:
1. (2E,6E)-farnesyl diphosphate => valencene + diphosphate (EC 4.2.3.73)
   enzyme: valencene synthase, encoded by ITC1587_BCHR9_G27371, ITC1587_BCHRUN_RANDOM_G35614
2. (2E,6E)-farnesyl diphosphate => 7-epi-α-selinene + diphosphate (EC 4.2.3.86)
   no enzyme is linked to this step in the database

Genes (2): ITC1587_BCHR9_G27371, ITC1587_BCHRUN_RANDOM_G35614

Pathway name: valencene and 7-epi-α-selinene biosynthesis

Identifier: PWY-6291
Synonyms: valencene and 7-epi-α-selinene biosynthesis
Pathway class: Aroma Compound Biosynthesis; Sesquiterpenoid Biosynthesis
Linked pathways: (2E,6E)-farnesyl diphosphate -> trans, trans-farnesyl diphosphate biosynthesis
Expected taxonomic range: cellular organisms
Expected taxonomic range: cellular organisms
References: PMID 15464152, 19359488

Summary (from the reference record of this pathway):
Citrus-based cosmetic products occupy an important place in fragrance related industrial products. One of the main flavor contributing agents is a sesquiterpene called Valencene and it is easily isolated from valencia organes. It is present in a number of plant species.The biosynthesis of this sesquiterpene is facilitated by occurance of the valencene synthase [PMID 15464152]. Valencene has been isolated from fungi also. In grapes anthers have been found to be the floral structures that produce high amounts of sesquiterpens, indicative of their role for pollination via the volatiles of floral scent [PMID 19359488]. This happens during teh prebloom period differeing significantly from flower scent volatiles that are produced during bloom and mainly attributed to other floral parts such as petals, the localization of the TPS and its products in the pollen is a new way of studying the biology of scent formation and its use in the natural biology of pollinator attractant.
